Peptidoglycan biosynthesis - Rummeliibacillus stabekisii
KEGG pathway rst00550
Organism: Rummeliibacillus stabekisii (Prokaryotes > Bacteria > Bacilli > Rummeliibacillus)
Projected from a reference pathway through KEGG orthologs, so not all of it need apply to this organism.
Class: Metabolism > Glycan biosynthesis and metabolism

Peptidoglycan is a macromolecule made of long aminosugar strands cross-linked by short peptides. It forms the cell wall in bacteria surrounding the cytoplasmic membrane. The glycan strands are typically comprised of repeating N-acetylglucosamine (GlcNAc) and N-acetylmuramic acid (MurNAc) disaccharides. Each MurNAc is linked to a peptide of three to five amino acid residues. Disaccharide subunits are first assembled on the cytoplasmic side of the bacterial membrane on a polyisoprenoid anchor (lipid I and II). Polymerization of disaccharide subunits by transglycosylases and cross-linking of glycan strands by transpeptidases occur on the other side of the membrane. Bacterial cell wall biosynthesis inhibitors form a major class of antibiotics.

Reactions
UDP-N-acetyl-alpha-D-glucosamine => UDP-N-acetyl-3-(1-carboxyvinyl)-D-glucosamine. Phosphoenolpyruvate + UDP-N-acetyl-alpha-D-glucosamine <=> UDP-N-acetyl-3-(1-carboxyvinyl)-D-glucosamine + Orthophosphate (R00660, EC 2.5.1.7). Catalysed by UDP-N-acetylglucosamine 1-carboxyvinyltransferase: ATY39_16765, ATY39_16900.
UDP-N-acetyl-3-(1-carboxyvinyl)-D-glucosamine => UDP-N-acetylmuramate. UDP-N-acetylmuramate + NAD+ <=> UDP-N-acetyl-3-(1-carboxyvinyl)-D-glucosamine + NADH + H+ (R03191, EC 1.3.1.98). Catalysed by UDP-N-acetylmuramate dehydrogenase: murB (ATY39_12740).
UDP-N-acetylmuramate => UDP-N-acetylmuramoyl-L-alanine. ATP + UDP-N-acetylmuramate + L-Alanine <=> ADP + Orthophosphate + UDP-N-acetylmuramoyl-L-alanine (R03193, EC 6.3.2.8). Catalysed by UDP-N-acetylmuramate--alanine ligase: ATY39_09315.
UDP-N-acetylmuramoyl-L-alanine => UDP-N-acetylmuramoyl-L-alanyl-D-glutamate. ATP + UDP-N-acetylmuramoyl-L-alanine + D-Glutamate <=> ADP + Orthophosphate + UDP-N-acetylmuramoyl-L-alanyl-D-glutamate (R02783, EC 6.3.2.9). Catalysed by UDP-N-acetylmuramoylalanine--D-glutamate ligase: murD (ATY39_02200).
UDP-N-acetylmuramoyl-L-alanyl-D-glutamate => UDP-N-acetylmuramoyl-L-alanyl-gamma-D-glutamyl-L-lysine. ATP + UDP-N-acetylmuramoyl-L-alanyl-D-glutamate + L-Lysine <=> ADP + Orthophosphate + UDP-N-acetylmuramoyl-L-alanyl-gamma-D-glutamyl-L-lysine (R02786, EC 6.3.2.7). Catalysed by UDP-N-acetylmuramoyl-L-alanyl-D-glutamate-L-lysine ligase: ATY39_01725.
UDP-N-acetylmuramoyl-L-alanyl-gamma-D-glutamyl-L-lysine + D-Alanyl-D-alanine => UDPMurNAc(oyl-L-Ala-D-gamma-Glu-L-Lys-D-Ala-D-Ala). ATP + UDP-N-acetylmuramoyl-L-alanyl-gamma-D-glutamyl-L-lysine + D-Alanyl-D-alanine <=> ADP + Orthophosphate + UDPMurNAc(oyl-L-Ala-D-gamma-Glu-L-Lys-D-Ala-D-Ala) (R04573, EC 6.3.2.10). Catalysed by UDP-N-acetylmuramoyl-tripeptide--D-alanyl-D-alanine ligase: ATY39_12620.
UDPMurNAc(oyl-L-Ala-D-gamma-Glu-L-Lys-D-Ala-D-Ala) + di-trans,poly-cis-Undecaprenyl phosphate => MurAc(oyl-L-Ala-D-gamma-Glu-L-Lys-D-Ala-D-Ala)-diphospho-undecaprenol. UDPMurNAc(oyl-L-Ala-D-gamma-Glu-L-Lys-D-Ala-D-Ala) + di-trans,poly-cis-Undecaprenyl phosphate <=> UMP + MurAc(oyl-L-Ala-D-gamma-Glu-L-Lys-D-Ala-D-Ala)-diphospho-undecaprenol (R05629, EC 2.7.8.13). Catalysed by phospho-N-acetylmuramoyl-pentapeptide-transferase: ATY39_02195.
UDP-N-acetylmuramoyl-L-alanyl-D-glutamate => UDP-N-acetylmuramoyl-L-alanyl-gamma-D-glutamyl-meso-2,6-diaminopimelate. ATP + UDP-N-acetylmuramoyl-L-alanyl-D-glutamate + meso-2,6-Diaminoheptanedioate <=> ADP + Orthophosphate + UDP-N-acetylmuramoyl-L-alanyl-gamma-D-glutamyl-meso-2,6-diaminopimelate (R02788, EC 6.3.2.13). Catalysed by UDP-N-acetylmuramoyl-L-alanyl-D-glutamate--2,6-diaminopimelate ligase: ATY39_02080.
UDP-N-acetylmuramoyl-L-alanyl-gamma-D-glutamyl-meso-2,6-diaminopimelate + D-Alanyl-D-alanine => UDP-N-acetylmuramoyl-L-alanyl-D-glutamyl-6-carboxy-L-lysyl-D-alanyl-D-alanine. ATP + UDP-N-acetylmuramoyl-L-alanyl-gamma-D-glutamyl-meso-2,6-diaminopimelate + D-Alanyl-D-alanine <=> ADP + Orthophosphate + UDP-N-acetylmuramoyl-L-alanyl-D-glutamyl-6-carboxy-L-lysyl-D-alanyl-D-alanine (R04617, EC 6.3.2.10). Catalysed by UDP-N-acetylmuramoyl-tripeptide--D-alanyl-D-alanine ligase: ATY39_12620.
UDP-N-acetylmuramoyl-L-alanyl-D-glutamyl-6-carboxy-L-lysyl-D-alanyl-D-alanine + di-trans,poly-cis-Undecaprenyl phosphate => Undecaprenyl-diphospho-N-acetylmuramoyl-L-alanyl-D-glutamyl-meso-2,6-diaminopimeloyl-D-alanyl-D-alanine. UDP-N-acetylmuramoyl-L-alanyl-D-glutamyl-6-carboxy-L-lysyl-D-alanyl-D-alanine + di-trans,poly-cis-Undecaprenyl phosphate <=> UMP + Undecaprenyl-diphospho-N-acetylmuramoyl-L-alanyl-D-glutamyl-meso-2,6-diaminopimeloyl-D-alanyl-D-alanine (R05630, EC 2.7.8.13). Catalysed by phospho-N-acetylmuramoyl-pentapeptide-transferase: ATY39_02195.
UDP-N-acetyl-3-(1-carboxyvinyl)-D-glucosamine => UDP-N-acetylmuramate. UDP-N-acetylmuramate + NADP+ <=> UDP-N-acetyl-3-(1-carboxyvinyl)-D-glucosamine + NADPH + H+ (R03192, EC 1.3.1.98). Catalysed by UDP-N-acetylmuramate dehydrogenase: murB.
D-Alanine <=> D-Alanyl-D-alanine. ATP + 2 D-Alanine <=> ADP + Orthophosphate + D-Alanyl-D-alanine (R01150, EC 6.3.2.4). Catalysed by D-alanine-D-alanine ligase: ATY39_01140, ATY39_12625.
di-trans,poly-cis-Undecaprenol => di-trans,poly-cis-Undecaprenyl phosphate. ATP + di-trans,poly-cis-Undecaprenol <=> ADP + di-trans,poly-cis-Undecaprenyl phosphate (R05626, EC 2.7.1.66). Catalysed by undecaprenol kinase: ATY39_04310.
trans,trans-Farnesyl diphosphate => di-trans,poly-cis-Undecaprenyl diphosphate. trans,trans-Farnesyl diphosphate + 8 Isopentenyl diphosphate <=> di-trans,poly-cis-Undecaprenyl diphosphate + 8 Diphosphate (R06447, EC 2.5.1.31). Catalysed by undecaprenyl diphosphate synthase: ATY39_03140.
di-trans,poly-cis-Undecaprenyl diphosphate => di-trans,poly-cis-Undecaprenyl phosphate. di-trans,poly-cis-Undecaprenyl diphosphate + H2O <=> di-trans,poly-cis-Undecaprenyl phosphate + Orthophosphate (R05627, EC 3.6.1.27). Catalysed by undecaprenyl-diphosphatase: ATY39_13505, ATY39_13780, ATY39_16165; undecaprenyl-diphosphatase: ATY39_12310.

Other genes on the map
ATY39_02015: cell division protein FtsW [K03588; EC 2.4.99.28]
ATY39_02185: penicillin-binding protein 2B [K08724]
ATY39_02190: stage V sporulation protein D (sporulation-specific penicillin-binding protein) [K08384]
ATY39_02205: cell division protein FtsW [K03588; EC 2.4.99.28]
ATY39_03595: D-alanyl-D-alanine carboxypeptidase [K07258; EC 3.4.16.4]
ATY39_04695: penicillin-binding protein A [K21465]
ATY39_05040: hypothetical protein [K07259; EC 3.4.16.4, 3.4.21.-]
ATY39_08315: penicillin-binding protein 1A [K05366; EC 2.4.99.28, 3.4.16.4]
ATY39_09780: penicillin-binding protein [K18770; EC 2.4.99.28, 3.4.16.4]
ATY39_12635: rod shape-determining protein RodA [K05837; EC 2.4.99.28]
ATY39_12660: D-alanyl-D-alanine carboxypeptidase [K07260; EC 3.4.17.14]
ATY39_15185: D-alanyl-D-alanine carboxypeptidase [K07258; EC 3.4.16.4]
ATY39_16615: penicillin-binding protein [K21464; EC 2.4.99.28, 3.4.16.4]

Compounds on the reference map, across all species
UDP-N-acetyl-alpha-D-glucosamine; D-Alanine; trans,trans-Farnesyl diphosphate; UDP-N-acetylmuramoyl-L-alanyl-D-glutamate; D-Alanyl-D-alanine; UDP-N-acetylmuramate; UDP-N-acetylmuramoyl-L-alanine; di-trans,poly-cis-Undecaprenyl diphosphate; UDP-N-acetyl-3-(1-carboxyvinyl)-D-glucosamine; UDPMurNAc(oyl-L-Ala-D-gamma-Glu-L-Lys-D-Ala-D-Ala); MurAc(oyl-L-Ala-D-gamma-Glu-L-Lys-D-Ala-D-Ala)-diphospho-undecaprenol; UDP-N-acetylmuramoyl-L-alanyl-gamma-D-glutamyl-meso-2,6-diaminopimelate; UDP-N-acetylmuramoyl-L-alanyl-D-glutamyl-6-carboxy-L-lysyl-D-alanyl-D-alanine; UDP-N-acetylmuramoyl-L-alanyl-gamma-D-glutamyl-L-lysine; Undecaprenyl-diphospho-N-acetylmuramoyl-(N-acetylglucosamine)-L-alanyl-gamma-D-glutamyl-L-lysyl-D-alanyl-D-alanine; Undecaprenyl-diphospho-N-acetylmuramoyl-(N-acetylglucosamine)-L-alanyl-D-isoglutaminyl-L-lysyl-D-alanyl-D-alanine; Undecaprenyl-diphospho-N-acetylmuramoyl-(N-acetylglucosamine)-L-alanyl-D-isoglutaminyl-L-lysyl-(glycyl)5-D-alanyl-D-alanine; Crosslinked peptidoglycan; Undecaprenyl-diphospho-N-acetylmuramoyl-L-alanyl-D-glutamyl-meso-2,6-diaminopimeloyl-D-alanyl-D-alanine; Undecaprenyl-diphospho-N-acetylmuramoyl-(N-acetylglucosamine)-L-alanyl-D-glutamyl-meso-2,6-diaminopimeloyl-D-alanyl-D-alanine; Undecaprenyl-diphospho-N-acetylmuramoyl-(N-acetylglucosamine)-L-alanyl-D-isoglutaminyl-L-lysyl-(glycyl)-D-alanyl-D-alanine; Undecaprenyl-diphospho-N-acetylmuramoyl-(N-acetylglucosamine)-L-alanyl-D-isoglutaminyl-L-lysyl-(glycyl)3-D-alanyl-D-alanine; Undecaprenyl-diphospho-N-acetylmuramoyl-(N-acetylglucosamine)-L-alanyl-gamma-D-glutamyl-L-lysyl-(L-alanyl-L-alanyl)-D-alanyl-D-alanine; Undecaprenyl-diphospho-N-acetylmuramoyl-(N-acetylglucosamine)-L-alanyl-gamma-D-glutamyl-L-lysyl-(L-alanyl)-D-alanyl-D-alanine; di-trans,poly-cis-Undecaprenyl phosphate; di-trans,poly-cis-Undecaprenol; UDP-N-acetyl-alpha-D-muramoyl-L-alanyl-L-glutamate

Related pathways
D-Amino acid metabolism; Amino sugar and nucleotide sugar metabolism; Terpenoid backbone biosynthesis
